One subsystem of AGORA2 Paraclostridium bifermentans MGYG HGUT 00024, a genome-scale metabolic model of Paraclostridium bifermentans MGYG HGUT 00024, version 2.01: 152 reactions and 110 genes.
Reactions are grouped by the subsystem they have in other AGORA2 strains.

- ATP + H2O => ADP + H+ + phosphate in the cytoplasm. Demand for ATP, Cytosolic, no gene assigned. MetaNetX MNXR892.
- => DNA replication in the cytoplasm. DNA replication, encoded by unknown gene and (Paraclostridium_bifermentans_MGYG_HGUT_00024__.RAST.CDS.1857 or Paraclostridium_bifermentans_MGYG_HGUT_00024__.RAST.CDS.2624 or Paraclostridium_bifermentans_MGYG_HGUT_00024__.RAST.CDS.1971) and Paraclostridium_bifermentans_MGYG_HGUT_00024__.RAST.CDS.2844 and Paraclostridium_bifermentans_MGYG_HGUT_00024__.RAST.CDS.2840 and unknown gene and Paraclostridium_bifermentans_MGYG_HGUT_00024__.RAST.CDS.3266 and Paraclostridium_bifermentans_MGYG_HGUT_00024__.RAST.CDS.2845 and Paraclostridium_bifermentans_MGYG_HGUT_00024__.RAST.CDS.2067 and Paraclostridium_bifermentans_MGYG_HGUT_00024__.RAST.CDS.2609 and Paraclostridium_bifermentans_MGYG_HGUT_00024__.RAST.CDS.1935 and Paraclostridium_bifermentans_MGYG_HGUT_00024__.RAST.CDS.2190 and Paraclostridium_bifermentans_MGYG_HGUT_00024__.RAST.CDS.1467 and (Paraclostridium_bifermentans_MGYG_HGUT_00024__.RAST.CDS.2865 or Paraclostridium_bifermentans_MGYG_HGUT_00024__.RAST.CDS.1449 or Paraclostridium_bifermentans_MGYG_HGUT_00024__.RAST.CDS.2552) and Paraclostridium_bifermentans_MGYG_HGUT_00024__.RAST.CDS.3560 and Paraclostridium_bifermentans_MGYG_HGUT_00024__.RAST.CDS.113 and Paraclostridium_bifermentans_MGYG_HGUT_00024__.RAST.CDS.1934 and Paraclostridium_bifermentans_MGYG_HGUT_00024__.RAST.CDS.198 and Paraclostridium_bifermentans_MGYG_HGUT_00024__.RAST.CDS.3231 and unknown genes and Paraclostridium_bifermentans_MGYG_HGUT_00024__.RAST.CDS.216 and Paraclostridium_bifermentans_MGYG_HGUT_00024__.RAST.CDS.2841.
- => Protein biosynthesis in the cytoplasm. Protein biosynthesis, encoded by Paraclostridium_bifermentans_MGYG_HGUT_00024__.RAST.CDS.2980 and Paraclostridium_bifermentans_MGYG_HGUT_00024__.RAST.CDS.98 and Paraclostridium_bifermentans_MGYG_HGUT_00024__.RAST.CDS.3252 and Paraclostridium_bifermentans_MGYG_HGUT_00024__.RAST.CDS.2020 and Paraclostridium_bifermentans_MGYG_HGUT_00024__.RAST.CDS.2870 and Paraclostridium_bifermentans_MGYG_HGUT_00024__.RAST.CDS.3450 and Paraclostridium_bifermentans_MGYG_HGUT_00024__.RAST.CDS.1554 and Paraclostridium_bifermentans_MGYG_HGUT_00024__.RAST.CDS.2248 and Paraclostridium_bifermentans_MGYG_HGUT_00024__.RAST.CDS.3414 and Paraclostridium_bifermentans_MGYG_HGUT_00024__.RAST.CDS.3435 and Paraclostridium_bifermentans_MGYG_HGUT_00024__.RAST.CDS.2102 and Paraclostridium_bifermentans_MGYG_HGUT_00024__.RAST.CDS.3220 and Paraclostridium_bifermentans_MGYG_HGUT_00024__.RAST.CDS.2007 and Paraclostridium_bifermentans_MGYG_HGUT_00024__.RAST.CDS.202 and Paraclostridium_bifermentans_MGYG_HGUT_00024__.RAST.CDS.3432 and Paraclostridium_bifermentans_MGYG_HGUT_00024__.RAST.CDS.2571 and Paraclostridium_bifermentans_MGYG_HGUT_00024__.RAST.CDS.3458 and Paraclostridium_bifermentans_MGYG_HGUT_00024__.RAST.CDS.3428 and Paraclostridium_bifermentans_MGYG_HGUT_00024__.RAST.CDS.3544 and Paraclostridium_bifermentans_MGYG_HGUT_00024__.RAST.CDS.2864 and Paraclostridium_bifermentans_MGYG_HGUT_00024__.RAST.CDS.3419 and Paraclostridium_bifermentans_MGYG_HGUT_00024__.RAST.CDS.2972 and Paraclostridium_bifermentans_MGYG_HGUT_00024__.RAST.CDS.3429 and Paraclostridium_bifermentans_MGYG_HGUT_00024__.RAST.CDS.2866 and Paraclostridium_bifermentans_MGYG_HGUT_00024__.RAST.CDS.3459 and Paraclostridium_bifermentans_MGYG_HGUT_00024__.RAST.CDS.3437 and Paraclostridium_bifermentans_MGYG_HGUT_00024__.RAST.CDS.3424 and Paraclostridium_bifermentans_MGYG_HGUT_00024__.RAST.CDS.3442 and (Paraclostridium_bifermentans_MGYG_HGUT_00024__.RAST.CDS.3451 or Paraclostridium_bifermentans_MGYG_HGUT_00024__.RAST.CDS.3055) and Paraclostridium_bifermentans_MGYG_HGUT_00024__.RAST.CDS.3291 and Paraclostridium_bifermentans_MGYG_HGUT_00024__.RAST.CDS.2086 and Paraclostridium_bifermentans_MGYG_HGUT_00024__.RAST.CDS.1950 and Paraclostridium_bifermentans_MGYG_HGUT_00024__.RAST.CDS.2247 and Paraclostridium_bifermentans_MGYG_HGUT_00024__.RAST.CDS.3546 and Paraclostridium_bifermentans_MGYG_HGUT_00024__.RAST.CDS.3427 and Paraclostridium_bifermentans_MGYG_HGUT_00024__.RAST.CDS.126 and Paraclostridium_bifermentans_MGYG_HGUT_00024__.RAST.CDS.3453 and Paraclostridium_bifermentans_MGYG_HGUT_00024__.RAST.CDS.3434 and Paraclostridium_bifermentans_MGYG_HGUT_00024__.RAST.CDS.3422 and Paraclostridium_bifermentans_MGYG_HGUT_00024__.RAST.CDS.453 and Paraclostridium_bifermentans_MGYG_HGUT_00024__.RAST.CDS.206 and Paraclostridium_bifermentans_MGYG_HGUT_00024__.RAST.CDS.2252 and unknown gene and Paraclostridium_bifermentans_MGYG_HGUT_00024__.RAST.CDS.3436 and Paraclostridium_bifermentans_MGYG_HGUT_00024__.RAST.CDS.3409 and Paraclostridium_bifermentans_MGYG_HGUT_00024__.RAST.CDS.3562 and Paraclostridium_bifermentans_MGYG_HGUT_00024__.RAST.CDS.3413 and Paraclostridium_bifermentans_MGYG_HGUT_00024__.RAST.CDS.115 and Paraclostridium_bifermentans_MGYG_HGUT_00024__.RAST.CDS.3431 and Paraclostridium_bifermentans_MGYG_HGUT_00024__.RAST.CDS.2006 and Paraclostridium_bifermentans_MGYG_HGUT_00024__.RAST.CDS.1845 and (Paraclostridium_bifermentans_MGYG_HGUT_00024__.RAST.CDS.700 or Paraclostridium_bifermentans_MGYG_HGUT_00024__.RAST.CDS.2304) and unknown gene and Paraclostridium_bifermentans_MGYG_HGUT_00024__.RAST.CDS.3438 and Paraclostridium_bifermentans_MGYG_HGUT_00024__.RAST.CDS.3433 and Paraclostridium_bifermentans_MGYG_HGUT_00024__.RAST.CDS.3423 and Paraclostridium_bifermentans_MGYG_HGUT_00024__.RAST.CDS.96 and Paraclostridium_bifermentans_MGYG_HGUT_00024__.RAST.CDS.3430 and Paraclostridium_bifermentans_MGYG_HGUT_00024__.RAST.CDS.3439 and Paraclostridium_bifermentans_MGYG_HGUT_00024__.RAST.CDS.3425 and Paraclostridium_bifermentans_MGYG_HGUT_00024__.RAST.CDS.2253 and Paraclostridium_bifermentans_MGYG_HGUT_00024__.RAST.CDS.2104 and Paraclostridium_bifermentans_MGYG_HGUT_00024__.RAST.CDS.2846 and (Paraclostridium_bifermentans_MGYG_HGUT_00024__.RAST.CDS.2804 or Paraclostridium_bifermentans_MGYG_HGUT_00024__.RAST.CDS.2342) and Paraclostridium_bifermentans_MGYG_HGUT_00024__.RAST.CDS.3441 and unknown gene and Paraclostridium_bifermentans_MGYG_HGUT_00024__.RAST.CDS.3418 and (Paraclostridium_bifermentans_MGYG_HGUT_00024__.RAST.CDS.2343 or Paraclostridium_bifermentans_MGYG_HGUT_00024__.RAST.CDS.2684) and Paraclostridium_bifermentans_MGYG_HGUT_00024__.RAST.CDS.3426 and Paraclostridium_bifermentans_MGYG_HGUT_00024__.RAST.CDS.137 and Paraclostridium_bifermentans_MGYG_HGUT_00024__.RAST.CDS.2066 and Paraclostridium_bifermentans_MGYG_HGUT_00024__.RAST.CDS.2244 and Paraclostridium_bifermentans_MGYG_HGUT_00024__.RAST.CDS.3448 and Paraclostridium_bifermentans_MGYG_HGUT_00024__.RAST.CDS.2260 and Paraclostridium_bifermentans_MGYG_HGUT_00024__.RAST.CDS.3415 and Paraclostridium_bifermentans_MGYG_HGUT_00024__.RAST.CDS.3449 and Paraclostridium_bifermentans_MGYG_HGUT_00024__.RAST.CDS.3440.
- => RNA transcription in the cytoplasm. RNA transcription, encoded by Paraclostridium_bifermentans_MGYG_HGUT_00024__.RAST.CDS.205 and unknown gene and Paraclostridium_bifermentans_MGYG_HGUT_00024__.RAST.CDS.3417 and unknown genes and Paraclostridium_bifermentans_MGYG_HGUT_00024__.RAST.CDS.196 and Paraclostridium_bifermentans_MGYG_HGUT_00024__.RAST.CDS.2847 and Paraclostridium_bifermentans_MGYG_HGUT_00024__.RAST.CDS.3452 and Paraclostridium_bifermentans_MGYG_HGUT_00024__.RAST.CDS.166 and Paraclostridium_bifermentans_MGYG_HGUT_00024__.RAST.CDS.3416 and unknown gene and Paraclostridium_bifermentans_MGYG_HGUT_00024__.RAST.CDS.1853 and (Paraclostridium_bifermentans_MGYG_HGUT_00024__.RAST.CDS.1466 or Paraclostridium_bifermentans_MGYG_HGUT_00024__.RAST.CDS.485).
Boundary reactions, cytoplasm, leaves the system: 4-Hydroxy-benzyl alcohol; 5-deoxyribose; Hydroquinone; Biotin; Ubiquinol-8.
Boundary reactions, extracellular, both ways: 1,2-Diacyl-sn-glycerol (dioctadecanoyl, n-C18:0); meso-2,6-Diaminoheptanedioate; 2-Dehydro-3-deoxy-D-gluconate; 4-Aminobutanoate; L-cysteate(1-); Acetate; Acetaldehyde; N-acetyl-D-glucosamine; Adenosine; Adenosylcobalamin; D-alanine; L-alanine; L-alanyl-L-aspartate; L-alanyl-L-glutamine; L-alanyl-L-glutamate; L-alanylglycine; L-alanyl-L-histidine; L-alanyl-L-leucine; L-alanyl-L-threonine; L-arabinose; Arbutin; L-arginine; Arsenobetaine; arsenite; arsenate; L-aspartate; (R)-3-hydroxybutyrate; Biotin; butanesulfonate; calcium(2+); Cob(I)alamin; Cob(II)alamin; Cadmium; cellobiose; L-cysteinylglycine; Chloride; Carbon dioxide; Co2+; chromate; Cu2+; Cytidine; 2-deoxyadenosine; Deoxycytidine; Deoxyguanosine; Deoxyinosine; 2-deoxy-D-ribose; Deoxyuridine; Ethanolamine; ethanesulfonate; Ethanol; Fe2+; Fe3+; Ferrichrome; Folate; Formate; D-Fructose; galactitol; D-Glucosamine; D-glucose; L-glutamine; L-glutamate; Glycine; Glycyl-L-asparagine; Glycyl-L-aspartate; glycine betaine; Glycerol; Glycerol 3-phosphate; Gly-Cys; Glycyl-L-glutamine; Glycyl-L-glutamate; Glycylleucine; Glycyl-L-methionine; Glycylphenylalanine; Glycylproline; Glycyl-L-tyrosine; proton; Hydrogen; Water; hexanesulfonate; Hg2+; L-histidine; Hypoxanthine; L-isoleucine; Indole; Inosine; Isethionic acid; Isobutyrate, 2-Methylpropanoate; Isocaproate; Isovalerate, 3-Methylbutanoate; potassium; D-lactate; L-lactate; L-leucine; L-lysine; Maltose; D-Mannose; L-methionyl-L-alanine; magnesium; Mn2+; D-Mannitol; 3-(n-Morpholino)Propanesulfonic Acid; Menaquinone 7; methanesulfonate; Sodium; Nicotinate; Ammonium; O2; Ornithine; Lead; L-phenylalanine; Protoheme; hydrogenphosphate; (R)-Pantothenate; Propionate; L-proline; Putrescine; Raffinose; D-ribose; Riboflavin; Salicin; D-glucitol; L-serine; Siroheme; sulfate; Spermidine; Succinate; Sucrose; sulfoacetate; Taurine; Thiamin; L-threonine; Thymidine; Trehalose; L-tryptophan; L-tyrosine; uracil; Uridine; L-valine; Xanthine; aldehydo-D-xylose; Zinc.
Boundary reactions, cytoplasm, both ways: Produced biomass; Peptidoglycan polymer (n-1 subunits).

Genes: Paraclostridium_bifermentans_MGYG_HGUT_00024__.RAST.CDS.1857, Paraclostridium_bifermentans_MGYG_HGUT_00024__.RAST.CDS.2624, Paraclostridium_bifermentans_MGYG_HGUT_00024__.RAST.CDS.1971, Paraclostridium_bifermentans_MGYG_HGUT_00024__.RAST.CDS.2844, Paraclostridium_bifermentans_MGYG_HGUT_00024__.RAST.CDS.2840, Paraclostridium_bifermentans_MGYG_HGUT_00024__.RAST.CDS.3266, Paraclostridium_bifermentans_MGYG_HGUT_00024__.RAST.CDS.2845, Paraclostridium_bifermentans_MGYG_HGUT_00024__.RAST.CDS.2067, Paraclostridium_bifermentans_MGYG_HGUT_00024__.RAST.CDS.2609, Paraclostridium_bifermentans_MGYG_HGUT_00024__.RAST.CDS.1935, Paraclostridium_bifermentans_MGYG_HGUT_00024__.RAST.CDS.2190, Paraclostridium_bifermentans_MGYG_HGUT_00024__.RAST.CDS.1467, Paraclostridium_bifermentans_MGYG_HGUT_00024__.RAST.CDS.2865, Paraclostridium_bifermentans_MGYG_HGUT_00024__.RAST.CDS.1449, Paraclostridium_bifermentans_MGYG_HGUT_00024__.RAST.CDS.2552, Paraclostridium_bifermentans_MGYG_HGUT_00024__.RAST.CDS.3560, Paraclostridium_bifermentans_MGYG_HGUT_00024__.RAST.CDS.113, Paraclostridium_bifermentans_MGYG_HGUT_00024__.RAST.CDS.1934, Paraclostridium_bifermentans_MGYG_HGUT_00024__.RAST.CDS.198, Paraclostridium_bifermentans_MGYG_HGUT_00024__.RAST.CDS.3231, Paraclostridium_bifermentans_MGYG_HGUT_00024__.RAST.CDS.216, Paraclostridium_bifermentans_MGYG_HGUT_00024__.RAST.CDS.2841, Paraclostridium_bifermentans_MGYG_HGUT_00024__.RAST.CDS.2980, Paraclostridium_bifermentans_MGYG_HGUT_00024__.RAST.CDS.98, Paraclostridium_bifermentans_MGYG_HGUT_00024__.RAST.CDS.3252, Paraclostridium_bifermentans_MGYG_HGUT_00024__.RAST.CDS.2020, Paraclostridium_bifermentans_MGYG_HGUT_00024__.RAST.CDS.2870, Paraclostridium_bifermentans_MGYG_HGUT_00024__.RAST.CDS.3450, Paraclostridium_bifermentans_MGYG_HGUT_00024__.RAST.CDS.1554, Paraclostridium_bifermentans_MGYG_HGUT_00024__.RAST.CDS.2248, Paraclostridium_bifermentans_MGYG_HGUT_00024__.RAST.CDS.3414, Paraclostridium_bifermentans_MGYG_HGUT_00024__.RAST.CDS.3435, Paraclostridium_bifermentans_MGYG_HGUT_00024__.RAST.CDS.2102, Paraclostridium_bifermentans_MGYG_HGUT_00024__.RAST.CDS.3220, Paraclostridium_bifermentans_MGYG_HGUT_00024__.RAST.CDS.2007, Paraclostridium_bifermentans_MGYG_HGUT_00024__.RAST.CDS.202, Paraclostridium_bifermentans_MGYG_HGUT_00024__.RAST.CDS.3432, Paraclostridium_bifermentans_MGYG_HGUT_00024__.RAST.CDS.2571, Paraclostridium_bifermentans_MGYG_HGUT_00024__.RAST.CDS.3458, Paraclostridium_bifermentans_MGYG_HGUT_00024__.RAST.CDS.3428, Paraclostridium_bifermentans_MGYG_HGUT_00024__.RAST.CDS.3544, Paraclostridium_bifermentans_MGYG_HGUT_00024__.RAST.CDS.2864, Paraclostridium_bifermentans_MGYG_HGUT_00024__.RAST.CDS.3419, Paraclostridium_bifermentans_MGYG_HGUT_00024__.RAST.CDS.2972, Paraclostridium_bifermentans_MGYG_HGUT_00024__.RAST.CDS.3429, Paraclostridium_bifermentans_MGYG_HGUT_00024__.RAST.CDS.2866, Paraclostridium_bifermentans_MGYG_HGUT_00024__.RAST.CDS.3459, Paraclostridium_bifermentans_MGYG_HGUT_00024__.RAST.CDS.3437, Paraclostridium_bifermentans_MGYG_HGUT_00024__.RAST.CDS.3424, Paraclostridium_bifermentans_MGYG_HGUT_00024__.RAST.CDS.3442, Paraclostridium_bifermentans_MGYG_HGUT_00024__.RAST.CDS.3451, Paraclostridium_bifermentans_MGYG_HGUT_00024__.RAST.CDS.3055, Paraclostridium_bifermentans_MGYG_HGUT_00024__.RAST.CDS.3291, Paraclostridium_bifermentans_MGYG_HGUT_00024__.RAST.CDS.2086, Paraclostridium_bifermentans_MGYG_HGUT_00024__.RAST.CDS.1950, Paraclostridium_bifermentans_MGYG_HGUT_00024__.RAST.CDS.2247, Paraclostridium_bifermentans_MGYG_HGUT_00024__.RAST.CDS.3546, Paraclostridium_bifermentans_MGYG_HGUT_00024__.RAST.CDS.3427, Paraclostridium_bifermentans_MGYG_HGUT_00024__.RAST.CDS.126, Paraclostridium_bifermentans_MGYG_HGUT_00024__.RAST.CDS.3453, Paraclostridium_bifermentans_MGYG_HGUT_00024__.RAST.CDS.3434, Paraclostridium_bifermentans_MGYG_HGUT_00024__.RAST.CDS.3422, Paraclostridium_bifermentans_MGYG_HGUT_00024__.RAST.CDS.453, Paraclostridium_bifermentans_MGYG_HGUT_00024__.RAST.CDS.206, Paraclostridium_bifermentans_MGYG_HGUT_00024__.RAST.CDS.2252, Paraclostridium_bifermentans_MGYG_HGUT_00024__.RAST.CDS.3436, Paraclostridium_bifermentans_MGYG_HGUT_00024__.RAST.CDS.3409, Paraclostridium_bifermentans_MGYG_HGUT_00024__.RAST.CDS.3562, Paraclostridium_bifermentans_MGYG_HGUT_00024__.RAST.CDS.3413, Paraclostridium_bifermentans_MGYG_HGUT_00024__.RAST.CDS.115, Paraclostridium_bifermentans_MGYG_HGUT_00024__.RAST.CDS.3431, Paraclostridium_bifermentans_MGYG_HGUT_00024__.RAST.CDS.2006, Paraclostridium_bifermentans_MGYG_HGUT_00024__.RAST.CDS.1845, Paraclostridium_bifermentans_MGYG_HGUT_00024__.RAST.CDS.700, Paraclostridium_bifermentans_MGYG_HGUT_00024__.RAST.CDS.2304, Paraclostridium_bifermentans_MGYG_HGUT_00024__.RAST.CDS.3438, Paraclostridium_bifermentans_MGYG_HGUT_00024__.RAST.CDS.3433, Paraclostridium_bifermentans_MGYG_HGUT_00024__.RAST.CDS.3423, Paraclostridium_bifermentans_MGYG_HGUT_00024__.RAST.CDS.96, Paraclostridium_bifermentans_MGYG_HGUT_00024__.RAST.CDS.3430, Paraclostridium_bifermentans_MGYG_HGUT_00024__.RAST.CDS.3439, Paraclostridium_bifermentans_MGYG_HGUT_00024__.RAST.CDS.3425, Paraclostridium_bifermentans_MGYG_HGUT_00024__.RAST.CDS.2253, Paraclostridium_bifermentans_MGYG_HGUT_00024__.RAST.CDS.2104, Paraclostridium_bifermentans_MGYG_HGUT_00024__.RAST.CDS.2846, Paraclostridium_bifermentans_MGYG_HGUT_00024__.RAST.CDS.2804, Paraclostridium_bifermentans_MGYG_HGUT_00024__.RAST.CDS.2342, Paraclostridium_bifermentans_MGYG_HGUT_00024__.RAST.CDS.3441, Paraclostridium_bifermentans_MGYG_HGUT_00024__.RAST.CDS.3418, Paraclostridium_bifermentans_MGYG_HGUT_00024__.RAST.CDS.2343, Paraclostridium_bifermentans_MGYG_HGUT_00024__.RAST.CDS.2684, Paraclostridium_bifermentans_MGYG_HGUT_00024__.RAST.CDS.3426, Paraclostridium_bifermentans_MGYG_HGUT_00024__.RAST.CDS.137, Paraclostridium_bifermentans_MGYG_HGUT_00024__.RAST.CDS.2066, Paraclostridium_bifermentans_MGYG_HGUT_00024__.RAST.CDS.2244, Paraclostridium_bifermentans_MGYG_HGUT_00024__.RAST.CDS.3448, Paraclostridium_bifermentans_MGYG_HGUT_00024__.RAST.CDS.2260, Paraclostridium_bifermentans_MGYG_HGUT_00024__.RAST.CDS.3415, Paraclostridium_bifermentans_MGYG_HGUT_00024__.RAST.CDS.3449, Paraclostridium_bifermentans_MGYG_HGUT_00024__.RAST.CDS.3440, Paraclostridium_bifermentans_MGYG_HGUT_00024__.RAST.CDS.205, Paraclostridium_bifermentans_MGYG_HGUT_00024__.RAST.CDS.3417, Paraclostridium_bifermentans_MGYG_HGUT_00024__.RAST.CDS.196, Paraclostridium_bifermentans_MGYG_HGUT_00024__.RAST.CDS.2847, Paraclostridium_bifermentans_MGYG_HGUT_00024__.RAST.CDS.3452, Paraclostridium_bifermentans_MGYG_HGUT_00024__.RAST.CDS.166, Paraclostridium_bifermentans_MGYG_HGUT_00024__.RAST.CDS.3416, Paraclostridium_bifermentans_MGYG_HGUT_00024__.RAST.CDS.1853, Paraclostridium_bifermentans_MGYG_HGUT_00024__.RAST.CDS.1466, Paraclostridium_bifermentans_MGYG_HGUT_00024__.RAST.CDS.485

Subsystem: Exchange/demand reaction